Organism: Allium sativum
Source: MapMan bin assignment (PLAZA 5.0)

Genes assigned to this bin (3):
- Asa7G06038
- Asa8G03885
- Asa1G03944

MapMan bin: Redox homeostasis > thiol-based redox regulation > methionine sulfoxide reductase activities > methionine R-enantiomer sulfoxide reductase (MsrB)
Identifier: 10.4.4.2
Parent bin: Redox homeostasis > thiol-based redox regulation > methionine sulfoxide reductase activities
